Biotin biosynthesis in Paludisphaera borealis PX4

Genome GCF_001956985.1 (Planctomycetota); 5 of 8 orthologous groups present.

- UbiE, Ubiquinone/menaquinone biosynthesis C-methylase UbiE/MenG (COG2226): BSF38_RS01915 (WP_237170700.1, 282 aa), BSF38_RS01920 (WP_076343209.1, 277 aa), BSF38_RS01980 (WP_076343217.1, 236 aa), BSF38_RS06290 (WP_076344010.1, 238 aa), BSF38_RS06735 (WP_210405687.1, 299 aa), BSF38_RS08460 (WP_076344722.1, 237 aa), BSF38_RS08580 (WP_076344760.1, 311 aa), BSF38_RS08655 (WP_237170805.1, 293 aa), BSF38_RS12100 (WP_076345921.1, 269 aa), BSF38_RS12245 (WP_083712896.1, 286 aa), BSF38_RS16050 (WP_076347252.1, 999 aa), BSF38_RS16240 (WP_076347316.1, 357 aa), BSF38_RS16700 (WP_076347477.1, 338 aa), BSF38_RS22315 (WP_076351305.1, 257 aa), BSF38_RS22350 (WP_076349348.1, 233 aa), BSF38_RS23090 (WP_076349471.1, 255 aa), BSF38_RS23225 (WP_076349494.1, 238 aa), BSF38_RS23675 (WP_076349570.1, 266 aa), BSF38_RS27260 (WP_076350180.1, 260 aa), BSF38_RS28120 (WP_083713626.1, 314 aa), BSF38_RS28955 (WP_076350471.1, 295 aa), BSF38_RS29380 (WP_076351748.1, 237 aa), BSF38_RS29890 (WP_083712800.1, 601 aa)
- CypX, Cytochrome P450 (COG2124; EC 1.14.14.46): BSF38_RS00905 (WP_083712595.1, 1263 aa), BSF38_RS01455 (WP_076350519.1, 456 aa), BSF38_RS09490 (WP_076345058.1, 456 aa), BSF38_RS15100 (WP_076346928.1, 418 aa)
- BioF, 7-keto-8-aminopelargonate synthetase (COG0156; EC 2.3.1.47): BSF38_RS26210 (WP_076349999.1, 413 aa)
- BioA, Adenosylmethionine-8-amino-7-oxononanoate aminotransferase (COG0161; EC 2.6.1.62): BSF38_RS23500 (WP_076349543.1, 466 aa)
- BirA2, Biotin-protein ligase (COG0340; EC 6.3.4.15): BSF38_RS15650 (WP_076347120.1, 256 aa), BSF38_RS18795 (WP_076348186.1, 357 aa)
Not found in this genome: BioW (COG1424), BioD (COG0132), BioB (COG0502)
